UDP-N-acetyl-alpha-D-glucosamine biosynthesis in Campylobacter sputorum subsp. sputorum

Class: Nucleotide-sugar biosynthesis. Proteins placed by automatic annotation (unreviewed entries).

Sub-pathway: UDP-N-acetyl-alpha-D-glucosamine from N-acetyl-alpha-D-glucosamine 1-phosphate
Step 1 of 1: UDP-N-acetylglucosamine diphosphorylase (EC 2.7.7.23); glucosamine-1-phosphate N-acetyltransferase (EC 2.3.1.157). Genes: glmU (NCTC12475_00115, A0A381DHE3)
  N-acetyl-alpha-D-glucosamine 1-phosphate + UTP + H(+) = UDP-N-acetyl-alpha-D-glucosamine + diphosphate [RHEA:13509]
  alpha-D-glucosamine 1-phosphate + acetyl-CoA = N-acetyl-alpha-D-glucosamine 1-phosphate + CoA + H(+) [RHEA:13725]
